L-proline degradation into L-glutamate in Phytoactinopolyspora halophila

Class: Amino-acid degradation. Proteins placed by automatic annotation (unreviewed entries).

Sub-pathway: L-glutamate from L-proline
Step 1 of 2: proline dehydrogenase (EC 1.5.5.2). Genes: DPM12_13535 (A0A329QP06)
  L-proline + a quinone = (S)-1-pyrroline-5-carboxylate + a quinol + H(+) [RHEA:23784]
Step 2 of 2: L-glutamate gamma-semialdehyde dehydrogenase (EC 1.2.1.88). Genes: pruA (DPM12_01035, A0A329R3S0)
  L-glutamate 5-semialdehyde + NAD(+) + H2O = L-glutamate + NADH + 2 H(+) [RHEA:30235]
